Thiosulfate Disproportionation III (SMP0479030)

Organism: Campylobacter gracilis RM3268
Category: Metabolite Pathway / Metabolic
Propagated by homology from SMP0002072

Description
Thiosulfate sulfurtransferase (also known as rhodanese) can facilitate the transfer of a sulfur atom from sulfur donors to nucleophilic sulfur acceptors, and it has been found in many major phyla (prokaryotic and eukaryotic). The role of thiosulfate sulfurtransferase might be the detoxification of cyanide in both bacteria and mammals, or it might also involve in formation of prosthetic groups in iron-sulfur proteins. In this pathway, thiosulfate and hydrogen cyanide have been catalyzed by thiosulfate sulfurtransferase to form thiocyanate and sulfite. Sulfite is used in later sulfur metabolism.

Genes in the diagram
CAMGR0001_0098, CAMGR0001_0537, modB, CAMGR0001_1042

Compounds and other labels in the diagram
Adenosine diphosphate; Adenosine triphosphate; Hydrogen cyanide; Hydrogen Ion; Molybdenum; Phosphate; Protein; Sulfite; Thiocyanate; Thiosulfate; Water